Organism: Maribacter litoralis. Proteins placed by automatic annotation (unreviewed entries).

Member: aldose 1-epimerase (EC 5.1.3.3). Genes: MARI151_10236 (A0A653M5J9), mro (MARI151_50007, A0A653U6P5)
  alpha-D-glucose = beta-D-glucose [RHEA:10264]
Other members. Genes: MARI151_50151 (A0A653V1T2)

Pathway: hexose metabolism (carbohydrate metabolism) in Maribacter litoralis.
